# GASA5
Organism: Arabidopsis thaliana
Protein name: Gibberellin-regulated protein 5

Receptors in cell-cell communication lists:
1. AT3G02880: listed by PlantPhoneDB; from STRING
2. CEV1: listed by PlantPhoneDB; from STRING